Glycerol degradation via glycerol kinase pathway in Acidipropionibacterium jensenii

Class: Polyol metabolism. Proteins placed by automatic annotation (unreviewed entries).

Sub-pathway: sn-glycerol 3-phosphate from glycerol
Step 1 of 1: glycerol kinase (EC 2.7.1.30). Genes: glpK (NCTC13652_01511, A0A448NZD4)
  glycerol + ATP = sn-glycerol 3-phosphate + ADP + H(+) [RHEA:21644]

Not placed at a step:
Other members. Genes: glpA (NCTC13652_01455, A0A3S4WWY8)
